Protoporphyrin-IX biosynthesis in Meiothermus granaticius NBRC 107808

Class: Porphyrin-containing compound metabolism. Proteins placed by automatic annotation (unreviewed entries).

Sub-pathway: 5-aminolevulinate from L-glutamyl-tRNA(Glu)
Step 1 of 2: glutamyl-tRNA reductase (EC 1.2.1.70). Genes: hemA (Mgrana_00363, A0A399FC51)
  (S)-4-amino-5-oxopentanoate + tRNA(Glu) + NADP(+) = L-glutamyl-tRNA(Glu) + NADPH + H(+) [RHEA:12344]
Step 2 of 2: glutamate-1-semialdehyde 2,1-aminomutase (EC 5.4.3.8). Genes: hemL (Mgrana_00362, A0A399FE71)
  (S)-4-amino-5-oxopentanoate = 5-aminolevulinate [RHEA:14265]

Sub-pathway: coproporphyrinogen-III from 5-aminolevulinate
Step 1 of 4: porphobilinogen synthase (EC 4.2.1.24). Genes: hemB (Mgrana_00366, A0A399FC59)
  2 5-aminolevulinate = porphobilinogen + 2 H2O + H(+) [RHEA:24064]
Step 3 of 4: uroporphyrinogen-III synthase (EC 4.2.1.75). Genes: Mgrana_00365 (A0A399FF10)
  hydroxymethylbilane = uroporphyrinogen III + H2O [RHEA:18965]
Step 4 of 4: uroporphyrinogen decarboxylase (EC 4.1.1.37). Genes: hemE (Mgrana_00369, A0A399FDA9)
  uroporphyrinogen III + 4 H(+) = coproporphyrinogen III + 4 CO2 [RHEA:19865]
